A KEGG organism pathway
Organism: Pseudomonas bambusae (Prokaryotes > Bacteria > other Gammaproteobacteria > Pseudomonas)
The steps and any description are KEGG's general ones. This genome's genes are matched to them by orthology.
Only part of this genome's gene assignments is listed here.

[Reactions]
- Bromoxynil => 3,5-Dibromo-4-hydroxybenzamide. Bromoxynil + H2O <=> 3,5-Dibromo-4-hydroxybenzamide (R07780, EC 4.2.1.84). Catalysed by nitrile hydratase subunit alpha: nthA (AAEO81_15400); nitrile hydratase subunit beta: nthB (AAEO81_15405).
- 5-Fluoromuconolactone => 2-Maleylacetate. 5-Fluoromuconolactone + H2O <=> 2-Maleylacetate + Hydrofluoric acid (R08120, EC 3.1.1.45). Catalysed by carboxymethylenebutenolidase: AAEO81_18370.
- 4-Fluoromuconolactone => 2-Maleylacetate. 4-Fluoromuconolactone + H2O <=> 2-Maleylacetate + Hydrofluoric acid (R08121, EC 3.1.1.45). Catalysed by carboxymethylenebutenolidase: AAEO81_18370.

The pathway described above: Fluorobenzoate degradation - Pseudomonas bambusae
KEGG pathway pbab00364
Class: Metabolism > Xenobiotics biodegradation and metabolism
